Transport, extracellular in Cystobacter fuscus DSM 2262
Subsystem of EMBL GEMs Cystobacter fuscus DSM 2262, a genome-scale metabolic model of Cystobacter fuscus DSM 2262. It holds 36 reactions and 25 genes.
The model file names no subsystems; reactions are grouped by the subsystem or pathway that their identifiers have in BiGG, VMH, KEGG or MetaCyc, so a group may be only a fragment of its pathway.

reaction | equation | compartment | EC | gene rule | PMID
Acetoacetate transport via proton symport | Acetoacetate [extracellular space] + H+ [extracellular space] ⇌ Acetoacetate [cytosol] + H+ [cytosol] | several | - | WP_002625916.1 | -
Acetaldehyde reversible transport | Acetaldehyde [extracellular space] ⇌ Acetaldehyde [cytosol] | several | - | none (spontaneous) | -
L alanine reversible transport via proton symport | L-Alanine [extracellular space] + H+ [extracellular space] ⇌ L-Alanine [cytosol] + H+ [cytosol] | several | - | WP_002628355.1 | -
L arganine reversible transport via proton symport | L-Arginine [extracellular space] + H+ [extracellular space] → L-Arginine [cytosol] + H+ [cytosol] | several | - | WP_002631442.1 | -
ARGtiDF | L-Arginine [extracellular space] ⇌ L-Arginine [cytosol] | several | - | WP_002628889.1 | -
Aspartate transport via proton symport (2 H) | L-Aspartate [extracellular space] + 2 H+ [extracellular space] → L-Aspartate [cytosol] + 2 H+ [cytosol] | several | - | WP_002621892.1 | -
Butyrate transport via proton symport, reversible | Butyrate (n-C4:0) [extracellular space] + H+ [extracellular space] ⇌ Butyrate (n-C4:0) [cytosol] + H+ [cytosol] | several | - | WP_002625916.1 | -
Benzoate transport (diffusion) | Benzoate [extracellular space] ⇌ Benzoate [cytosol] | several | - | none (spontaneous) | -
Choline transport via proton symport | Choline [extracellular space] + H+ [extracellular space] ⇌ Choline [cytosol] + H+ [cytosol] | several | - | - | -
CO2 transporter via diffusion | CO2 [extracellular space] ⇌ CO2 [cytosol] | several | - | none (spontaneous) | -
Ethanolamine transport via diffusion  extracellular | Ethanolamine [extracellular space] ⇌ Ethanolamine [cytosol] | several | - | - | -
Fumarate transport via proton symport (2 H) | Fumarate [extracellular space] + 2 H+ [extracellular space] → Fumarate [cytosol] + 2 H+ [cytosol] | several | - | WP_002621892.1 | -
D-glucose transport in via proton symport | D-Glucose [extracellular space] + H+ [extracellular space] → D-Glucose [cytosol] + H+ [cytosol] | several | - | WP_002622125.1 | -
Glyceraldehyde facilitated diffusion | D-Glyceraldehyde [extracellular space] ⇌ D-Glyceraldehyde [cytosol] | several | - | WP_076606310.1 | -
Glycerol transport via channel | Glycerol [cytosol] ⇌ Glycerol [extracellular space] | several | - | WP_076606310.1 | -
H2O transport via diffusion | H2O [extracellular space] ⇌ H2O [cytosol] | several | - | none (spontaneous) | -
H2St | Hydrogen sulfide [extracellular space] ⇌ Hydrogen sulfide [cytosol] | several | - | none (spontaneous) | -
L-idonate transport via proton symport, reversible | H+ [extracellular space] + L-Idonate [extracellular space] ⇌ H+ [cytosol] + L-Idonate [cytosol] | several | 3.6.3 | - | -
Potassium reversible transport  via proton symport | H+ [extracellular space] + Potassium [extracellular space] → H+ [cytosol] + Potassium [cytosol] | several | - | WP_002629658.1 or WP_002631134.1 | -
Lactose transport via proton symport | H+ [extracellular space] + Lactose [extracellular space] ⇌ H+ [cytosol] + Lactose [cytosol] | several | - | - | -
LYStiDF | L-Lysine [extracellular space] ⇌ L-Lysine [cytosol] | several | - | WP_002628889.1 | -
Malate transport via proton symport (2 H) | 2 H+ [extracellular space] + L-Malate [extracellular space] → 2 H+ [cytosol] + L-Malate [cytosol] | several | - | WP_002621892.1 | -
Maltotetraose transport via ABC system | ATP [cytosol] + H2O [cytosol] + Maltotetraose [extracellular space] → ADP [cytosol] + H+ [cytosol] + Maltotetraose [cytosol] + Phosphate [cytosol] | several | 3.6.3 | WP_002632155.1 and WP_002632157.1 and WP_081713773.1 | -
D mannose transport in via proton symport | H+ [extracellular space] + D-Mannose [extracellular space] → H+ [cytosol] + D-Mannose [cytosol] | several | - | WP_002622125.1 | -
Sodium proton antiporter  HNA is 11 | Sodium [cytosol] + H+ [extracellular space] → H+ [cytosol] + Sodium [extracellular space] | several | - | WP_002620863.1 or WP_002628357.1 or WP_002628912.1 or WP_002628956.1 or WP_002628957.1 or WP_002628959.1 or WP_002628961.1 or WP_043429244.1 | -
Ammonia reversible transport | Ammonium [extracellular space] ⇌ Ammonium [cytosol] | several | - | WP_081713533.1 (can also be spontaneous) | -
NO transport (diffusion) | Nitric oxide [extracellular space] ⇌ Nitric oxide [cytosol] | several | - | - | -
O2 transport  diffusion | O2 [extracellular space] ⇌ O2 [cytosol] | several | - | none (spontaneous) | -
Ornithine transport via diffusion | Ornithine [extracellular space] ⇌ Ornithine [cytosol] | several | - | WP_002628889.1 | -
Pantothenate reversible transport via proton symport | H+ [extracellular space] + (R)-Pantothenate [extracellular space] ⇌ H+ [cytosol] + (R)-Pantothenate [cytosol] | several | - | WP_002622595.1 | -
Pyridoxine transport via diffusion | Pyridoxine [extracellular space] ⇌ Pyridoxine [cytosol] | several | - | - | -
SO4t4 2 | 2 Sodium [extracellular space] + Sulfate [extracellular space] → 2 Sodium [cytosol] + Sulfate [cytosol] | several | - | WP_081713547.1 | -
Spermidine transport out via proton antiport | Spermidine [cytosol] + H+ [extracellular space] → H+ [cytosol] + Spermidine [extracellular space] | several | - | WP_002631201.1 | -
Succinate transport via proton symport (2 H) | 2 H+ [extracellular space] + Succinate [extracellular space] → 2 H+ [cytosol] + Succinate [cytosol] | several | - | WP_002621892.1 | -
Uracil transport via facilated diffusion | Uracil [extracellular space] ⇌ Uracil [cytosol] | several | - | WP_002631723.1 | -
Urea transport via facilitate diffusion | Urea [extracellular space] ⇌ Urea [cytosol] | several | - | WP_076606310.1 | -